Clusters of the STRING functional association network
Organism: Monodelphis domestica

Engulfment of apoptotic cell, and Cullin family protein binding: LOC100027066, LOC100027105, RHOBTB2, RHOBTB1, KLHL13
Elastic fiber, and Epidermal growth factor receptor activity: ELN, EFEMP1, MFAP4, FBLN5, MFAP5
Mixed, incl. Cellular response to oxidised low-density lipoprotein particle stimulus, and FGFR2b ligand binding and activation: HIC2, HIC1, MIA3, FGFBP1
Mostly uncharacterized, incl. Menorin, and Chondromodulin/Tenomodulin: LYPD1, F7FUG2_MONDO, FAM151A, VAT1L, EPYC, ARL4A, PCDH8, CNMD, MYLK2, MATN4, CLEC3A
Mixed, incl. Chondromodulin/Tenomodulin, and Mimecan/Epiphycan/Opticin: EPYC, ARL4A, PCDH8, CNMD, MATN4
Catenin complex, and Cadherin binding: DCHS2, CDH1, CDH3, CDH12, CDH9, CDH6, CDH20, CDHR2, CDH24, F7AK58_MONDO, CDH11, CDH8, CDH17, F7EMB1_MONDO, H9H6H4_MONDO, F6S753_MONDO, JUP, CDH13, CDH26, F6TLE1_MONDO, FAT4, CDH7, CDH5, CDH22, FJX1, PKP4, ZBTB33, K7DYU7_MONDO, K7E2R2_MONDO, K7E3B4_MONDO, TMEM241, CDH10, DCHS1, CDH16, CDH15, CDH2, ENSMODP00000046219, ENSMODP00000046824, ENSMODP00000049511, ENSMODP00000050073, CDH4, CTNND2, ENSMODP00000054185, ENSMODP00000055208, ENSMODP00000055409, ENSMODP00000055788, ENSMODP00000056787, ENSMODP00000057186, CTNND1, ENSMODP00000058181, FAT3, CDH18
Catenin complex, and Epithelial cell-cell adhesion: DCHS2, CDH1, CDH3, CDH12, CDH9, CDH6, CDH20, CDHR2, CDH24, F7AK58_MONDO, CDH11, CDH8, CDH17, H9H6H4_MONDO, JUP, CDH13, CDH26, F6TLE1_MONDO, FAT4, CDH7, CDH5, FJX1, PKP4, ZBTB33, K7E2R2_MONDO, K7E3B4_MONDO, CDH10, DCHS1, CDH16, CDH15, CDH2, ENSMODP00000046219, ENSMODP00000046824, ENSMODP00000049511, ENSMODP00000050073, CDH4, CTNND2, ENSMODP00000055208, ENSMODP00000055409, ENSMODP00000055788, ENSMODP00000056787, ENSMODP00000057186, CTNND1, ENSMODP00000058181, FAT3, CDH18
Catenin complex, and Epithelial cell-cell adhesion: CDH1, CDH3, CDH12, CDH9, CDH6, CDH20, CDH24, F7AK58_MONDO, CDH11, CDH8, CDH17, JUP, CDH13, CDH26, F6TLE1_MONDO, CDH7, CDH5, ZBTB33, K7E2R2_MONDO, CDH10, CDH16, CDH15, CDH2, ENSMODP00000046219, ENSMODP00000046824, ENSMODP00000049511, ENSMODP00000050073, CDH4, ENSMODP00000055208, ENSMODP00000055409, ENSMODP00000055788, ENSMODP00000056787, ENSMODP00000057186, CTNND1, ENSMODP00000058181, CDH18
Catenin complex, and Alpha-catenin/vinculin-like superfamily: CDH1, CDH3, CDH12, CDH9, CDH6, CDH20, CDH24, F7AK58_MONDO, CDH11, CDH8, CDH17, JUP, CDH13, CDH26, F6TLE1_MONDO, CDH7, CDH5, K7E2R2_MONDO, CDH10, CDH15, CDH2, ENSMODP00000046824, ENSMODP00000050073, CDH4, ENSMODP00000055409, ENSMODP00000055788, ENSMODP00000056787, ENSMODP00000057186, CTNND1, CDH18
Catenin complex: CDH1, CDH3, CDH12, CDH9, CDH6, CDH20, CDH24, F7AK58_MONDO, CDH11, CDH8, CDH17, JUP, CDH13, CDH26, CDH7, CDH5, K7E2R2_MONDO, CDH10, CDH15, CDH2, CDH4, CTNND1, CDH18
Catenin complex: CDH1, CDH3, CDH12, CDH9, F7AK58_MONDO, CDH11, CDH8, CDH17, JUP, CDH13, CDH7, CDH5, CDH15, CDH2, CDH4, CTNND1, CDH18
Catenin complex: CDH1, CDH3, F7AK58_MONDO, CDH11, CDH17, JUP, CDH5, CDH2, CDH4, CTNND1
Cell-cell adhesion mediated by cadherin, and Beta-catenin: CDH1, JUP, CDH5, CDH2, CTNND1
Calcium-dependent cell-cell adhesion via plasma membrane cell adhesion molecules: CDH12, CDH9, CDH8, CDH13, CDH18
Mixed, incl. Interferon binding, and Regulation of autophagic cell death: RNF166, KLHL20, PAM16, KLHL28, DAPK1
Alpha-catenin/vinculin-like superfamily, and RND3 GTPase cycle: F6TLE1_MONDO, ENSMODP00000046824, ENSMODP00000050073, ENSMODP00000055409, ENSMODP00000055788, ENSMODP00000056787
Mixed, incl. Retina layer formation, and Mob1/phocein family: DCHS2, H9H6H4_MONDO, FAT4, FJX1, DCHS1, FAT3
Desmosomal cadherin, and Plakin: PKP1, PPL, DSP, PLEC, DSG2, COL17A1, DSG3, DSC3, PKP2, CD151, MACF1, EPPK1, DSG1, DSC1, DSC2, EVPL, ENSMODP00000059065
Desmosomal cadherin, and Plectin repeat: PKP1, PPL, DSP, DSG2, DSG3, DSC3, PKP2, DSG1, DSC1, DSC2, EVPL
Desmosomal cadherin, and Plectin repeat: PKP1, PPL, DSG3, DSG1, DSC1, EVPL
Desmosomal cadherin, and Desmosome assembly: DSP, DSG2, DSC3, PKP2, DSC2
Mixed, incl. MEGF10/SREC1/2-like, and Pyridoxamine 5-phosphate oxidase: CTNNAL1, EPDR1, ENSMODP00000049103, CREG1, ENSMODP00000058314
Mixed, incl. Nav/unc-53 family, and Galectin-like: ARHGAP22, LGALSL, SYNDIG1, MXRA8, CPXM2, FAM13C, TMEM74B, NAV3, LDLRAD3, NAV2, F7AFF2_MONDO, F6R5S3_MONDO, TMEM255B, TMEM132D, SNED1, PCDH1
Nav/unc-53 family, and Transmembrane protein 132: ARHGAP22, SYNDIG1, NAV3, NAV2, TMEM132D
Mixed, incl. Transmembrane protein 74-like, and Protein FAM13: LGALSL, CPXM2, FAM13C, TMEM74B, F6R5S3_MONDO, SNED1, PCDH1
Mostly uncharacterized, incl. CKK domain, and RHOT2 GTPase cycle: ZFP36L2, F7BX21_MONDO, MSANTD2, DENND4C, DENND4A, CAMSAP2, TRIM36, KRTCAP2, CAMSAP1, FBXL4, MINDY1, CUL9, THBS4, OSBPL8, RAP1GDS1, F7AVJ3_MONDO, F7EPS5_MONDO, ENSMODP00000042543, PDE4DIP, MEMO1, GM2A, ARAP2, TRIM46, THBS3, WDR47, CAMSAP3
Mixed, incl. RHOT2 GTPase cycle, and Positive regulation of microtubule nucleation: ZFP36L2, F7BX21_MONDO, DENND4C, DENND4A, FBXL4, MINDY1, THBS4, OSBPL8, RAP1GDS1, F7AVJ3_MONDO, F7EPS5_MONDO, ENSMODP00000042543, PDE4DIP, GM2A, ARAP2
Mixed, incl. Positive regulation of microtubule nucleation, and Tis11B like protein, N terminus: ZFP36L2, THBS4, OSBPL8, F7AVJ3_MONDO, F7EPS5_MONDO, ENSMODP00000042543, PDE4DIP, GM2A
RHOT2 GTPase cycle, and ARAP, RhoGAP domain: F7BX21_MONDO, DENND4A, FBXL4, RAP1GDS1, ARAP2
Mixed, incl. CKK domain, and Midline-1, COS domain: MSANTD2, CAMSAP2, TRIM36, KRTCAP2, CAMSAP1, CUL9, MEMO1, TRIM46, THBS3, WDR47, CAMSAP3
CKK domain, and Myb/SANT-like DNA-binding domain: MSANTD2, CAMSAP2, CAMSAP1, MEMO1, WDR47, CAMSAP3
ADP-ribosylarginine hydrolase, and Haemolysin-III related: ADPRHL1, GRTP1, FBXO15, ADPRH, PAQR4
Midline-1, COS domain, and Bone trabecula formation: TRIM36, KRTCAP2, CUL9, TRIM46, THBS3
Mixed, incl. Nuclear membrane protein complex, and Initiation of Nuclear Envelope (NE) Reformation: SUN5, ILDR2, EMD, LMNB2, BANF2, RBBP9, CASP6, PDZD4, BANF1, SUN3, DNAJC24, RASSF7, SYNE3, ZFYVE21, LEMD2, NFKBID, ANKLE2, LMNB1, RASSF8, SYNE1, LMNA, LMNTD1, RASSF9, PPP1R13L, TMEM181, OVOL3, SDHAF1, F6W920_MONDO, CLMN, VRK1, BAG5, SUN2, F6VLZ9_MONDO, LUZP2, LOC103099173, SPAG4, SYNE4, TMPO, GAS2, SYNE2, TP53BP2, PPP1R13B, SUN1, CCDC155, DYSF, ENSMODP00000052550, ZC3H18, DMPK, LSR, OAF, IL22RA2
Mixed, incl. Nuclear membrane protein complex, and Initiation of Nuclear Envelope (NE) Reformation: SUN5, ILDR2, EMD, LMNB2, BANF2, RBBP9, CASP6, BANF1, SUN3, DNAJC24, SYNE3, LEMD2, NFKBID, ANKLE2, LMNB1, SYNE1, LMNA, TMEM181, OVOL3, SDHAF1, CLMN, VRK1, SUN2, F6VLZ9_MONDO, LUZP2, LOC103099173, SPAG4, SYNE4, TMPO, GAS2, SYNE2, SUN1, CCDC155, DYSF, ENSMODP00000052550, ZC3H18, DMPK, LSR, OAF, IL22RA2
Nuclear membrane protein complex, and Initiation of Nuclear Envelope (NE) Reformation: SUN5, EMD, LMNB2, BANF2, RBBP9, CASP6, BANF1, SUN3, SYNE3, NFKBID, ANKLE2, LMNB1, SYNE1, LMNA, OVOL3, SDHAF1, CLMN, VRK1, SUN2, F6VLZ9_MONDO, LUZP2, LOC103099173, SPAG4, SYNE4, TMPO, GAS2, SYNE2, SUN1, CCDC155, DYSF, DMPK, IL22RA2
Nuclear membrane protein complex, and Breakdown of the nuclear lamina: SUN5, EMD, LMNB2, CASP6, BANF1, SUN3, SYNE3, ANKLE2, LMNB1, SYNE1, LMNA, CLMN, VRK1, SUN2, F6VLZ9_MONDO, LOC103099173, SYNE4, TMPO, SYNE2, SUN1, CCDC155
Breakdown of the nuclear lamina, and In nuclear membrane-associated proteins: EMD, LMNB2, CASP6, BANF1, LMNB1, LMNA, LOC103099173
Nuclear membrane protein complex: SUN5, SUN3, SYNE3, SYNE1, CLMN, SUN2, SYNE4, SYNE2, SUN1, CCDC155
Cytoskeleton-nuclear membrane anchor activity: SYNE1, SUN2, SYNE4, SYNE2, SUN1
